Chorismate biosynthesis in Bizionia saleffrena

Class: Metabolic intermediate biosynthesis. Proteins placed by automatic annotation (unreviewed entries).

Sub-pathway: chorismate from D-erythrose 4-phosphate and phosphoenolpyruvate
Step 3 of 7: 3-dehydroquinate dehydratase (EC 4.2.1.10). Genes: aroQ (ES676_10585, A0A8H2LC85)
  3-dehydroquinate = 3-dehydroshikimate + H2O [RHEA:21096]
Step 5 of 7: shikimate kinase (EC 2.7.1.71). Genes: aroK (ES676_14180, A0A8H2QDH3)
  shikimate + ATP = 3-phosphoshikimate + ADP + H(+) [RHEA:13121]
Step 6 of 7: 3-phosphoshikimate 1-carboxyvinyltransferase (EC 2.5.1.19). Genes: ES676_01885 (A0A8H2LG28)
  3-phosphoshikimate + phosphoenolpyruvate = 5-O-(1-carboxyvinyl)-3-phosphoshikimate + phosphate [RHEA:21256]
Step 7 of 7: chorismate synthase (EC 4.2.3.5). Genes: aroC (ES676_04565, A0A8H2LDK8)
  5-O-(1-carboxyvinyl)-3-phosphoshikimate = chorismate + phosphate [RHEA:21020]
